Glycerol degradation via glycerol kinase pathway in Streptomyces yokosukanensis

Class: Polyol metabolism. Proteins placed by automatic annotation (unreviewed entries).

Sub-pathway: sn-glycerol 3-phosphate from glycerol
Step 1 of 1: glycerol kinase (EC 2.7.1.30). Genes: glpK (AQI95_33775, A0A101NXB4), glpK (AQI95_27755, A0A117Q0C0)
  glycerol + ATP = sn-glycerol 3-phosphate + ADP + H(+) [RHEA:21644]
